# Cellular respiration > oxidative phosphorylation > NADH dehydrogenase complex > non-core modules > alpha subcomplex > component NDUFA12

Organism: Populus trichocarpa
Source: MapMan bin assignment (PLAZA 5.0)

Genes assigned to this bin (1):
- LOC18108303 (probable NADH dehydrogenase [ubiquinone] 1 alpha subcomplex subunit 12)

Identifier: 2.4.1.4.1.9
Parent bin: Cellular respiration > oxidative phosphorylation > NADH dehydrogenase complex > non-core modules > alpha subcomplex
